# enalapril pharmacokinetics pathway

Organism: Pan paniscus
Source: Rat Genome Database Pathway Ontology annotations
Evidence codes: ISO sequence orthology

The pathway of processing - absorption, distribution, metabolism or elimination - of enalapril, an ACE inhibitor. Genetic variations can result in changes in the availability of the drug.

Genes annotated directly (1):
- ACE (angiotensin I converting enzyme): ISO from SMPDB

Identifier: PW:0001708
Parent terms: is a ACE inhibitor pharmacokinetics pathway; is a enalapril drug pathway
